phosphatidylinositol biosynthesis II (eukaryotes)

Organism: Zea mays M37W
Source: MaizeGDB_E2P2_M37W E2P2 pathway table (computationally predicted pathway/genome database)

Identifier: PWY-7625
Synonyms: L-1-phosphatidyl-inositol biosynthesis II (eukaryotes)
Pathway class: Phosphatidylinositol Biosynthesis
Linked pathways: a CDP-diacylglycerol -> CDP-diacylglycerol biosynthesis I; myo-inositol -> myo-inositol biosynthesis
Evidence in the reference record: computational

Summary (from the reference record of this pathway):
L-1-phosphatidylinositols (PI) are glycerophospholipids that serve as a a minor component in the cytosolic side of eukaryotic cell membranes. Phosphatidylinositol lipids are known as inositides or phosphoinositides. The most common fatty acids of mammalian phosphatidylinositols are stearate in the sn-1 position and arachidonate in the sn-2 position. In eukaryotes PI is synthsized from myo-inositol and a CDP-diacylglycerol in a single step, catalyzed by the enzyme phosphatidylinositol synthase. Bacteria do not possess this enzyme. Instead, they use two enzymes - phosphatidylinositol phosphate synthase, which uses 1D-myo-inositol 3-monophosphate rather than myo-inositol as a substrate, and a phosphatase (see phosphatidylinositol biosynthesis I (bacteria)) [PMID 20798167].

Reaction steps:
1. a CDP-diacylglycerol + myo-inositol => a 1-phosphatidyl-1D-myo-inositol + CMP + H+ (EC 2.7.8.11; 2.7.8.11-RXN)
   enzyme: CDP-diacylglycerol--inositol 3-phosphatidyltransferase, encoded by Zm00032ab011350, Zm00032ab285740, Zm00032ab406720

Genes (3): Zm00032ab011350, Zm00032ab285740, Zm00032ab406720
